Path2Models BMID000000141923: Glycine, serine and threonine metabolism
Organism: Wolbachia sp. subsp. Drosophila simulans (strain wRi)
12 reactions and 21 genes.
The model assigns no subsystems; reactions are grouped by the KEGG pathway of their KEGG reaction, so a group may be only a fragment of its pathway. Arrows are two-way because the pipeline did not curate directions.

1. 2-Phospho-D-glycerate 2,3-phosphomutase (MNXR4195_i), EC 5.4.2.1, 5.4.2.4
   3-phospho-D-glycerate ⇌ 2-phospho-D-glycerate  (intracellular)
   Genes: WRi_008330 or MetaCyc_GHAN_785_MONOMER

2. ATP:L-aspartate 4-phosphotransferase (MNXR861_i), EC 2.7.2.4
   ATP + L-aspartate(1-) ⇌ 4-phosphonato-L-aspartic acid(2-) + ADP  (intracellular)
   Genes: WRi_008990 or MetaCyc_GHAN_848_MONOMER

3. L-Aspartate-4-semialdehyde:NADP+ oxidoreductase (phosphorylating) (MNXR832_i), EC 1.2.1.11
   H(+) + 4-phosphonato-L-aspartic acid(2-) + NADPH ⇌ L-aspartate 4-semialdehyde + NADP(+) + phosphate  (intracellular)
   Genes: WRi_008940 or MetaCyc_GHAN_843_MONOMER

4. L-homoserine:NADP+ oxidoreductase (MNXR3045_i), EC 1.1.1.3
   H(+) + L-aspartate 4-semialdehyde + NADPH ⇌ L-homoserine zwitterion + NADP(+)  (intracellular)
   Genes: MetaCyc_GHAN_848_MONOMER

5. dihydrolipoylprotein:NAD+ oxidoreductase (MNXR2572_i), EC 1.8.1.4
   H(+) + NADH(2-) + lipoylprotein ⇌ dihydrolipoylprotein + NAD(+)  (intracellular)
   Genes: WRi_004760 or WRi_007260

6. S-aminomethyldihydrolipoylprotein:(6S)-tetrahydrofolate aminomethyltransferase (ammonia-forming) (MNXR55550_i), EC 2.1.2.10
   NH4(+) + dihydrolipoylprotein + (6R)-5,10-methylenetetrahydrofolate ⇌ (6S)-5,6,7,8-tetrahydrofolate + S(8)-aminomethyldihydrolipoylprotein  (intracellular)
   Genes: WRi_010650

7. 5,10-Methylenetetrahydrofolate:glycine hydroxymethyltransferase (MNXR2619_i), EC 2.1.2.1
   (6R)-5,10-methylenetetrahydrofolate + H2O + glycine ⇌ L-serine + (6S)-5,6,7,8-tetrahydrofolate  (intracellular)
   Genes: WRi_010650 or MetaCyc_GHAN_1003_MONOMER

8. CDP-diacylglycerol:L-serine 3-phosphatidyltransferase (MNXR58187_i), EC 2.7.8.8
   H(+) + CMP + 3-sn-phosphatidyl-L-serine ⇌ a CDP-diacylglycerol + L-serine  (intracellular)
   Genes: WRi_010810 or MetaCyc_GHAN_1017_MONOMER

9. L-Serine:glyoxylate aminotransferase (MNXR5465_i), EC 2.6.1.45
   L-serine + glyoxylate ⇌ glycine + 3-hydroxypyruvate  (intracellular)
   Genes: WRi_010650

10. L-Allothreonine acetaldehyde-lyase (MNXR5056_i), EC 4.1.2.48, 4.1.2.49, 4.1.2.5
   glycine + acetaldehyde ⇌ L-allothreonine zwitterion  (intracellular)
   Genes: WRi_005790 or WRi_005800 or WRi_010450 or WRi_010460 or MetaCyc_GHAN_541_MONOMER or MetaCyc_GHAN_542_MONOMER or MetaCyc_GHAN_983_MONOMER or MetaCyc_GHAN_984_MONOMER

11. L-threonine acetaldehyde-lyase (glycine-forming) (MNXR5055_i), EC 4.1.2.48, 4.1.2.5
   glycine + acetaldehyde ⇌ L-threonine zwitterion  (intracellular)
   Genes: WRi_005790 or WRi_005800 or WRi_010450 or WRi_010460

12. succinyl-CoA:glycine C-succinyltransferase (decarboxylating) (MNXR628_i), EC 2.3.1.37
   H(+) + glycine + succinyl-CoA(5-) ⇌ CoA + CO(2) + 5-aminolevulinate  (intracellular)
   Genes: WRi_013060